MapMan bin: Multi-process regulation > phosphatidylinositol and inositol phosphate system > biosynthesis > phosphatidylinositol kinase activities > phosphatidylinositol 4-kinase activities
Species: Aquilegia oxysepala
Database: MapMan bin assignment (PLAZA 5.0)
Identifier: 27.5.1.4.2
Parent bin: Multi-process regulation > phosphatidylinositol and inositol phosphate system > biosynthesis > phosphatidylinositol kinase activities
Child terms with annotated genes: Multi-process regulation > phosphatidylinositol and inositol phosphate system > biosynthesis > phosphatidylinositol kinase activities > phosphatidylinositol 4-kinase activities > phosphatidylinositol 4-kinase (PI4K-alpha) (1); Multi-process regulation > phosphatidylinositol and inositol phosphate system > biosynthesis > phosphatidylinositol kinase activities > phosphatidylinositol 4-kinase activities > phosphatidylinositol 4-kinase (PI4K-beta) (1); Multi-process regulation > phosphatidylinositol and inositol phosphate system > biosynthesis > phosphatidylinositol kinase activities > phosphatidylinositol 4-kinase activities > phosphatidylinositol 4-kinase (PI4K-gamma) (4)

Multi-process regulation > phosphatidylinositol and inositol phosphate system > biosynthesis > phosphatidylinositol kinase activities > phosphatidylinositol 4-kinase activities > phosphatidylinositol 4-kinase (PI4K-alpha) (1):
Aqoxy3G03189

Multi-process regulation > phosphatidylinositol and inositol phosphate system > biosynthesis > phosphatidylinositol kinase activities > phosphatidylinositol 4-kinase activities > phosphatidylinositol 4-kinase (PI4K-beta) (1):
Aqoxy6G00339

Multi-process regulation > phosphatidylinositol and inositol phosphate system > biosynthesis > phosphatidylinositol kinase activities > phosphatidylinositol 4-kinase activities > phosphatidylinositol 4-kinase (PI4K-gamma) (4):
Aqoxy7G00084, Aqoxy3G03760, Aqoxy5G04238, Aqoxy3G00557
